iMM1865 (Mouse-GEM): genome-scale metabolic model of Mus musculus

The model has 10612 reactions, 5839 metabolites and 1865 genes. Metabolites by compartment: cytoplasm 2129, extracellular 1579, mitochondrion 690, endoplasmic_reticulum 571, peroxisome 312, lysosome 234, Golgi 228, nucleus 95, inner mitochondrial compartment 1.

Subsystems (reactions, genes):
- Transport, extracellular: 2652, 291
- Exchange/demand reaction: 1788, 3
- Fatty acid oxidation: 961, 84
- Drug metabolism: 573, 68
- Transport, mitochondrial: 452, 54
- Cholesterol metabolism: 242, 37
- Peptide metabolism: 242, 0
- Fatty acid synthesis: 239, 60
- Transport, endoplasmic reticular: 211, 16
- Bile acid synthesis: 185, 75
- Nucleotide interconversion: 165, 114
- Glycerophospholipid metabolism: 164, 115
- Transport, peroxisomal: 154, 13
- Miscellaneous: 152, 121
- Sphingolipid metabolism: 134, 125
- Transport, lysosomal: 105, 26
- Transport, golgi apparatus: 98, 13
- Tyrosine metabolism: 93, 51
- Eicosanoid metabolism: 93, 38
- Steroid metabolism: 90, 69
- Keratan sulfate degradation: 76, 11
- Transport, nuclear: 71, 4
- Glycosphingolipid metabolism: 71, 51
- Inositol phosphate metabolism: 65, 90
- Folate metabolism: 59, 14
- Glycine, serine, alanine, and threonine metabolism: 48, 29
- Blood group synthesis: 47, 10
- Vitamin A metabolism: 47, 43
- Methionine and cysteine metabolism: 45, 34
- Tryptophan metabolism: 45, 46
- Valine, leucine, and isoleucine metabolism: 45, 40
- Chondroitin synthesis: 45, 41
- Chondroitin sulfate degradation: 44, 10
- Glycolysis/gluconeogenesis: 42, 78
- Starch and sucrose metabolism: 42, 28
- Pentose phosphate pathway: 41, 23
- Arachidonic acid metabolism: 41, 53
- Arginine and proline metabolism: 40, 30
- Phosphatidylinositol phosphate metabolism: 40, 37
- Urea cycle: 40, 23
- Phenylalanine metabolism: 36, 33
- Aminosugar metabolism: 35, 31
- Pyrimidine catabolism: 34, 29
- Purine catabolism: 33, 29
- Pyruvate metabolism: 32, 41
- Lysine metabolism: 31, 43
- Heparan sulfate degradation: 27, 6
- NAD metabolism: 27, 30
- Androgen and estrogen synthesis and metabolism: 26, 55
- Fructose and mannose metabolism: 23, 31
- Keratan sulfate synthesis: 22, 19
- Pyrimidine synthesis: 21, 21
- Citric acid cycle: 20, 28
- Heme synthesis: 19, 10
- Ubiquinone synthesis: 18, 5
- O-glycan metabolism: 18, 23
- N-glycan synthesis: 18, 5
- Tetrahydrobiopterin metabolism: 18, 13
- Glutamate metabolism: 16, 15
- Glutathione metabolism: 16, 20
- Propanoate metabolism: 15, 40
- Cytochrome metabolism: 15, 26
- Purine synthesis: 15, 9
- Glyoxylate and dicarboxylate metabolism: 14, 29
- Galactose metabolism: 14, 18
- Histidine metabolism: 14, 19
- CoA synthesis: 14, 10
- Vitamin D metabolism: 13, 2
- Alanine and aspartate metabolism: 13, 14
- N-glycan degradation: 12, 11
- Biotin metabolism: 12, 2
- Dietary fiber binding: 12, 0
- Vitamin B6 metabolism: 11, 4
- Beta-Alanine metabolism: 10, 15
- Vitamin C metabolism: 10, 11
- Oxidative phosphorylation: 10, 102
- Vitamin B2 metabolism: 9, 10
- Triacylglycerol synthesis: 9, 21
- Linoleate metabolism: 9, 36
- Taurine and hypotaurine metabolism: 8, 6
- C5-branched dibasic acid metabolism: 8, 3
- Leukotriene metabolism: 8, 22
- ROS detoxification: 7, 4
- Exchange and demand reactions: 7, 0
- R group synthesis: 6, 0
- Thiamine metabolism: 6, 2
- N-glycan metabolism: 6, 6
- Hyaluronan metabolism: 5, 7
- Vitamin E metabolism: 5, 0
- Squalene and cholesterol synthesis: 5, 6
- Heme degradation: 4, 6
- CoA catabolism: 4, 6
- Reactions with no subsystem: 4, 2
- Butanoate metabolism: 3, 8
- D-alanine metabolism: 3, 3
- Limonene and pinene degradation: 3, 3
- Nucleotide salvage pathway: 3, 2
- Hippurate metabolism: 2, 0
- Protein formation: 2, 0
- Vitamin B12 metabolism: 1, 0
- Alkaloid synthesis: 1, 1
- Nucleotide sugar metabolism: 1, 1
- Nucleotide metabolism: 1, 1
- Lipoate metabolism: 1, 1

Biomass reaction Generic Human Biomass Reaction: 20.6508 Water [cytoplasm] + 20.7045 Adenosine Triphosphate [cytoplasm] + 0.385872 L-Glutamate [cytoplasm] + 0.352607 L-Aspartate [cytoplasm] + 0.036117 Guanosine-5'-Triphosphate [cytoplasm] + 0.279425 L-Asparagine [cytoplasm] + 0.505626 L-Alanine [cytoplasm] + 0.046571 L-Cysteine [cytoplasm] + 0.325996 L-Glutamine [cytoplasm] + 0.538891 Glycine [cytoplasm] + 0.392525 L-Serine [cytoplasm] + 0.31269 L-Threonine [cytoplasm] + 0.592114 L-Lysine [cytoplasm] + 0.35926 L-Arginine [cytoplasm] + 0.153018 L-Methionine [cytoplasm] + 0.023315 1-Phosphatidyl-1D-Myo-Inositol [cytoplasm] + 0.039036 Cytidine-5'-Triphosphate [cytoplasm] + 0.154463 Phosphatidylcholine [cytoplasm] + 0.055374 Phosphatidylethanolamine [cytoplasm] + 0.020401 Cholesterol [cytoplasm] + 0.002914 Phosphatidylglycerol [cytoplasm] + 0.011658 Cardiolipin [cytoplasm] + 0.009898 Deoxyguanosine-5'-Triphosphate [nucleus] + 0.009442 Deoxycytidine-5'-Triphosphate [nucleus] + 0.013183 Deoxyadenosine Triphosphate [nucleus] + 0.053446 Uridine-5'-TrIphosphate [cytoplasm] + 0.013091 Deoxythymidine-5'-Triphosphate [nucleus] + 0.275194 D-Glucose 6-Phosphate [cytoplasm] + 0.126406 L-Histidine [cytoplasm] + 0.159671 L-Tyrosine [cytoplasm] + 0.286078 L-Isoleucine [cytoplasm] + 0.545544 L-Leucine [cytoplasm] + 0.013306 L-Tryptophan [cytoplasm] + 0.259466 L-Phenylalanine [cytoplasm] + 0.412484 L-Proline [cytoplasm] + 0.005829 Phosphatidylserine [cytoplasm] + 0.017486 Sphingomyelin [cytoplasm] + 0.352607 L-Valine [cytoplasm] => 20.6508 Adenosine Diphosphate [cytoplasm] + 20.6508 Proton [cytoplasm] + 20.6508 Orthophosphate [cytoplasm]